D-gluconate degradation in Bos grunniens

Class: Carbohydrate acid metabolism. Proteins placed by automatic annotation (unreviewed entries).

Member: gluconokinase (EC 2.7.1.12). Genes: IDNK (A0A8B9WCM7)
  D-gluconate + ATP = 6-phospho-D-gluconate + ADP + H(+) [RHEA:19433]
